Selenocysteinyl-tRNA(Sec) biosynthesis in Nocardioides luti

Class: Aminoacyl-tRNA biosynthesis. Proteins placed by automatic annotation (unreviewed entries).

Sub-pathway: L-seryl-tRNA(Sec) from L-serine and tRNA(Sec)
Step 1 of 1: serine--tRNA ligase (EC 6.1.1.11). Genes: serS (H5V45_10930, A0A7X0RI99)
  tRNA(Sec) + L-serine + ATP = L-seryl-tRNA(Sec) + AMP + diphosphate + H(+) [RHEA:42580]
  tRNA(Ser) + L-serine + ATP = L-seryl-tRNA(Ser) + AMP + diphosphate + H(+) [RHEA:12292]
